L-leucine biosynthesis in Actinobacillus lignieresii

Class: Amino-acid biosynthesis. Proteins placed by automatic annotation (unreviewed entries).

Sub-pathway: L-leucine from 3-methyl-2-oxobutanoate
Step 1 of 4: 2-isopropylmalate synthase (EC 2.3.3.13). Genes: leuA (NCTC4191_00964, A0A380TXW8)
  3-methyl-2-oxobutanoate + acetyl-CoA + H2O = (2S)-2-isopropylmalate + CoA + H(+) [RHEA:21524]
Step 2 of 4: 3-isopropylmalate dehydratase (EC 4.2.1.33). Genes: leuD (NCTC4191_00174, A0A380TQC1), leuC (NCTC4191_00175, A0A380TRJ5)
  (2R,3S)-3-isopropylmalate = (2S)-2-isopropylmalate [RHEA:32287]
Step 3 of 4: 3-isopropylmalate dehydrogenase (EC 1.1.1.85). Genes: leuB (NCTC4191_00909, A0A380TWR4)
  (2R,3S)-3-isopropylmalate + NAD(+) = 4-methyl-2-oxopentanoate + CO2 + NADH [RHEA:32271]
Step 4 of 4: branched-chain-amino-acid transaminase (EC 2.6.1.42). Genes: ilvE (NCTC4191_00107, A0A380TPJ3)
  L-isoleucine + 2-oxoglutarate = (S)-3-methyl-2-oxopentanoate + L-glutamate [RHEA:24801]
  L-valine + 2-oxoglutarate = 3-methyl-2-oxobutanoate + L-glutamate [RHEA:24813]
  L-leucine + 2-oxoglutarate = 4-methyl-2-oxopentanoate + L-glutamate [RHEA:18321]
